Pathway: Glycerophospholipid metabolism - Pseudodesulfovibrio profundus
KEGG pathway pprf00564
Organism: Pseudodesulfovibrio profundus (Prokaryotes > Bacteria > Thermodesulfobacteriota > Pseudodesulfovibrio)
Derived from the reference map by orthology, which does not show that the pathway is active here.
Class: Metabolism > Lipid metabolism

[Phosphatidylethanolamine (PE) biosynthesis, PA => PS => PE (module M00093, complete in this genome)]
1) Phosphatidate => CDP-diacylglycerol. CTP + Phosphatidate <=> Diphosphate + CDP-diacylglycerol (R01799, EC 2.7.7.41). Catalysed by phosphatidate cytidylyltransferase: cdsA (DPRO_0005).
2) CDP-diacylglycerol => Phosphatidylserine. CDP-diacylglycerol + L-Serine <=> CMP + Phosphatidylserine (R01800, EC 2.7.8.8). Catalysed by CDP-diacylglycerol---serine O-phosphatidyltransferase: pssA (DPRO_0147).
3) Phosphatidylserine => Phosphatidylethanolamine. Phosphatidylserine <=> Phosphatidylethanolamine + CO2 (R02055, EC 4.1.1.65). Catalysed by phosphatidylserine decarboxylase: psd (DPRO_0146).

[Further reactions]
Phosphatidylcholine => Phosphatidate. Phosphatidylcholine + H2O <=> Phosphatidate + Choline (R01310, EC 3.1.4.4). Catalysed by phospholipase D1/2: DPRO_1097.
sn-Glycero-3-phosphocholine => sn-Glycerol 3-phosphate + Choline. sn-Glycero-3-phosphocholine + H2O <=> Choline + sn-Glycerol 3-phosphate (R01030, EC 3.1.4.46). Catalysed by glycerophosphoryl diester phosphodiesterase: DPRO_1104, DPRO_3383.
sn-Glycerol 3-phosphate <=> Glycerone phosphate. sn-Glycerol 3-phosphate + NAD+ <=> Glycerone phosphate + NADH + H+ (R00842, EC 1.1.1.94). Catalysed by glycerol-3-phosphate dehydrogenase (NAD(P)+): gpsA (DPRO_1659).
1-Acyl-sn-glycerol 3-phosphate => Phosphatidate. Phosphatidate + CoA <=> 1-Acyl-sn-glycerol 3-phosphate + Acyl-CoA (R02241, EC 2.3.1.51). Catalysed by 1-acyl-sn-glycerol-3-phosphate acyltransferase: plsC (DPRO_0015).
sn-Glycerol 3-phosphate <=> Glycerone phosphate. sn-Glycerol 3-phosphate + NADP+ <=> Glycerone phosphate + NADPH + H+ (R00844, EC 1.1.1.94). Catalysed by glycerol-3-phosphate dehydrogenase (NAD(P)+): gpsA.
sn-Glycerol 3-phosphate <=> Glycerone phosphate. sn-Glycerol 3-phosphate + FAD <=> Glycerone phosphate + FADH2 (R00848, EC 1.1.5.3). Catalysed by glycerol-3-phosphate dehydrogenase: glpA (DPRO_3255); glycerol-3-phosphate dehydrogenase subunit B: glpB (DPRO_3256).
sn-Glycerol 3-phosphate => 1-Acyl-sn-glycerol 3-phosphate. Acyl phosphate + sn-Glycerol 3-phosphate <=> 1-Acyl-sn-glycerol 3-phosphate + Orthophosphate (R12241, EC 2.3.1.275). Catalysed by acyl phosphate:glycerol-3-phosphate acyltransferase: plsY (DPRO_3796).
Phosphatidylethanolamine => Phosphatidate. Phosphatidylethanolamine + H2O <=> Ethanolamine + Phosphatidate (R02051, EC 3.1.4.4). Catalysed by phospholipase D1/2: DPRO_1097.
sn-Glycero-3-phosphoethanolamine => Ethanolamine + sn-Glycerol 3-phosphate. sn-Glycero-3-phosphoethanolamine + H2O <=> Ethanolamine + sn-Glycerol 3-phosphate (R01470, EC 3.1.4.46). Catalysed by glycerophosphoryl diester phosphodiesterase: DPRO_1104, DPRO_3383.
CDP-diacylglycerol => Phosphatidylglycerophosphate. CDP-diacylglycerol + sn-Glycerol 3-phosphate <=> CMP + Phosphatidylglycerophosphate (R01801, EC 2.7.8.5). Catalysed by CDP-diacylglycerol---glycerol-3-phosphate 3-phosphatidyltransferase: pgsA (DPRO_0928).
Phosphatidylglycerophosphate => Phosphatidylglycerol. Phosphatidylglycerophosphate + H2O <=> Phosphatidylglycerol + Orthophosphate (R02029, EC 3.1.3.27). Catalysed by phosphatidylglycerophosphatase A: DPRO_0259.
CDP-diacylglycerol + Phosphatidylglycerol => Cardiolipin. Phosphatidylglycerol + CDP-diacylglycerol <=> Cardiolipin + CMP (R02030, EC 2.7.8.41). Catalysed by cardiolipin synthase (CMP-forming): pgsA (DPRO_0879).
Phosphatidylglycerol => Cardiolipin. 2 Phosphatidylglycerol <=> Cardiolipin + Glycerol (R07390, EC 2.7.8.-). Catalysed by cardiolipin synthase A/B: clsA (DPRO_0899).
Phosphatidylglycerol => Cardiolipin. Phosphatidylglycerol + Phosphatidylethanolamine <=> Cardiolipin + Ethanolamine (R11062, EC 2.7.8.-). Catalysed by cardiolipin synthase C: DPRO_3485.

[Compounds on the reference map, across all species]
Acyl-CoA; L-Serine; Acetaldehyde; sn-Glycerol 3-phosphate; Glycerone phosphate; Choline; Phosphatidylcholine; Ethanolamine; CDP-diacylglycerol; CDP-choline; Phosphatidylglycerol; Ethanolamine phosphate; Phosphatidylethanolamine; Phosphatidate; CDP-glycerol; CDP-ethanolamine; Choline phosphate; sn-Glycerol 1-phosphate; 1,2-Diacyl-sn-glycerol; sn-Glycero-3-phosphocholine; 1-Acyl-sn-glycerol 3-phosphate; 1-Phosphatidyl-D-myo-inositol; N-Methylethanolamine phosphate; sn-Glycero-3-phosphoethanolamine; Phosphatidyl-N-methylethanolamine; Acetylcholine; Phosphatidylserine; Acylglycerone phosphate; 1-Acylglycerophosphoinositol; L-Serine-phosphoethanolamine; Phosphatidylglycerophosphate; 2-Acyl-sn-glycerol 3-phosphate; 1-Acyl-sn-glycero-3-phosphocholine; 2-Acyl-sn-glycero-3-phosphocholine; Phosphatidyl-N-dimethylethanolamine; 1-Acyl-sn-glycero-3-phosphoethanolamine; 3-(O-Geranylgeranyl)-sn-glycerol 1-phosphate; 2,3-Bis-(O-geranylgeranyl)-sn-glycerol 1-phosphate; 2-Acyl-sn-glycero-3-phosphoethanolamine; 2-Acyl-sn-glycero-3-phosphoserine; Aminoacyl-phosphatidylglycerol; Cardiolipin; Triethanolamine; Diethanolamine; Phosphodimethylethanolamine; CDP-2,3-bis-(O-geranylgeranyl)-sn-glycerol; 1-Acyl-sn-glycero-3-phosphoserine; 1-Acyl-sn-glycero-3-phosphoglycerol; Monolysocardiolipin; Diacylglycerylhomoserine; Diacylglyceryl-N,N,N-trimethylhomoserine; 2,3-Bis-(O-geranylgeranyl)-sn-glycero-1-phospho-L-serine; 2,3-Bis-(O-phytanyl)-sn-glycerol 1-phosphate; Heptaprenylglyceryl phosphate; Heptaprenylglycerol; Diacetylheptaprenylglycerol

[Modules complete in this genome]
Phosphatidylethanolamine (PE) biosynthesis, PA => PS => PE (M00093)

[Related pathways]
Glycolysis / Gluconeogenesis; Glycine, serine and threonine metabolism; Glycerolipid metabolism; Inositol phosphate metabolism; Pyruvate metabolism
